A KEGG organism pathway
Organism: Francisella frigiditurris (Prokaryotes > Bacteria > other Gammaproteobacteria > Francisella)
Projected from a reference pathway through KEGG orthologs, so not all of it need apply to this organism.

## Reaction sequence 1
1. Phosphoenolpyruvate + CO2 => Oxaloacetate. Orthophosphate + Oxaloacetate <=> H2O + Phosphoenolpyruvate + CO2 (R00345, EC 4.1.1.31). Catalysed by phosphoenolpyruvate carboxylase: KX01_887.
2. Oxaloacetate => (S)-Malate. (S)-Malate + NAD+ <=> Oxaloacetate + NADH + H+ (R00342, EC 1.1.1.37). Catalysed by malate dehydrogenase: mdh (KX01_1527).

## Reaction sequence 2 (genes listed for only part of it)
1. CO2 + D-Ribulose 1,5-bisphosphate => 3-Phospho-D-glycerate. Reaction R00024. No gene is listed for this step.
2. 3-Phospho-D-glycerate => 3-Phospho-D-glyceroyl phosphate. ATP + 3-Phospho-D-glycerate <=> ADP + 3-Phospho-D-glyceroyl phosphate (R01512, EC 2.7.2.3). Catalysed by phosphoglycerate kinase: pgk (KX01_968).
3. 3-Phospho-D-glyceroyl phosphate => D-Glyceraldehyde 3-phosphate. D-Glyceraldehyde 3-phosphate + Orthophosphate + NAD+ <=> 3-Phospho-D-glyceroyl phosphate + NADH + H+ (R01061, EC 1.2.1.12). Catalysed by glyceraldehyde 3-phosphate dehydrogenase (phosphorylating): gap (KX01_967).
4. D-Glyceraldehyde 3-phosphate <=> Glycerone phosphate (R01015, EC 5.3.1.1). Catalysed by triosephosphate isomerase (TIM): tpiA (KX01_359).
5. D-Glyceraldehyde 3-phosphate + Glycerone phosphate => D-Fructose 1,6-bisphosphate. D-Fructose 1,6-bisphosphate <=> Glycerone phosphate + D-Glyceraldehyde 3-phosphate (R01068, EC 4.1.2.13). Catalysed by fructose-bisphosphate aldolase, class II: fba (KX01_970).
6. D-Fructose 1,6-bisphosphate => D-Fructose 6-phosphate. D-Fructose 1,6-bisphosphate + H2O <=> D-Fructose 6-phosphate + Orthophosphate (R00762, EC 3.1.3.11). Catalysed by fructose-1,6-bisphosphatase II: glpX (KX01_707).
7. D-Fructose 6-phosphate + D-Glyceraldehyde 3-phosphate <=> D-Erythrose 4-phosphate + D-Xylulose 5-phosphate (R01067, EC 2.2.1.1). Catalysed by transketolase: tkt (KX01_966).
8. D-Erythrose 4-phosphate + Glycerone phosphate => Sedoheptulose 1,7-bisphosphate. Sedoheptulose 1,7-bisphosphate <=> Glycerone phosphate + D-Erythrose 4-phosphate (R01829, EC 4.1.2.13). Catalysed by fructose-bisphosphate aldolase, class II: fba.
9. From the product of step 7: D-Erythrose 4-phosphate + D-Fructose 6-phosphate => Sedoheptulose 7-phosphate + D-Glyceraldehyde 3-phosphate. Sedoheptulose 7-phosphate + D-Glyceraldehyde 3-phosphate <=> D-Erythrose 4-phosphate + D-Fructose 6-phosphate (R08575, EC 2.2.1.2). Catalysed by transaldolase: tal (KX01_1403).
10. From the product of step 8: Sedoheptulose 1,7-bisphosphate => Sedoheptulose 7-phosphate. Reaction R01845. No gene is listed for this step.
11. Sedoheptulose 7-phosphate + D-Glyceraldehyde 3-phosphate <=> D-Ribose 5-phosphate + D-Xylulose 5-phosphate (R01641, EC 2.2.1.1). Catalysed by transketolase: tkt.
12. D-Ribose 5-phosphate <=> D-Ribulose 5-phosphate (R01056, EC 5.3.1.6). Catalysed by ribose 5-phosphate isomerase A: rpiA (KX01_1715).
13. From the product of step 11: D-Xylulose 5-phosphate => D-Ribulose 5-phosphate. D-Ribulose 5-phosphate <=> D-Xylulose 5-phosphate (R01529, EC 5.1.3.1). Catalysed by ribulose-phosphate 3-epimerase: rpe (KX01_1110).
14. D-Ribulose 5-phosphate => D-Ribulose 1,5-bisphosphate. Reaction R01523. No gene is listed for this step.

## Further reactions
* Pyruvate => Phosphoenolpyruvate. ATP + Pyruvate + Orthophosphate <=> AMP + Phosphoenolpyruvate + Diphosphate (R00206, EC 2.7.9.1). Catalysed by pyruvate, orthophosphate dikinase: ppdK (KX01_236).
* Oxaloacetate => Phosphoenolpyruvate. ATP + Oxaloacetate <=> ADP + Phosphoenolpyruvate + CO2 (R00341, EC 4.1.1.49). Catalysed by phosphoenolpyruvate carboxykinase (ATP): KX01_1018.

Name of this pathway: Carbon fixation in photosynthetic organisms - Francisella frigiditurris
KEGG pathway frc00710
Class: Metabolism > Energy metabolism

## Modules complete in this genome
* CAM (Crassulacean acid metabolism), dark (M00168)
